Carbohydrate-active enzymes of one genome, by CAZy family (locus or protein name [GenBank protein]).
Glycoside Hydrolases (GH) in 29 proteins; GlycosylTransferases (GT) in 41 proteins; Carbohydrate Esterases (CE) in 4 proteins; Auxiliary Activitys (AA) in 3 proteins; Carbohydrate-Binding Modules (CBM) in 12 proteins

GH3 (2): ACJJIT_13815 [XZZ59935.1]; ACJJIT_07820 (NagZ) [XZZ59421.1]
GH13 (4): ACJJIT_01295 [XZZ58191.1]; ACJJIT_01415 [XZZ58215.1]; ACJJIT_01300 [XZZ58192.1]; ACJJIT_01210 [XZZ58174.1]
GH16 (1): ACJJIT_04820 [XZZ58867.1]
GH18 (2): ACJJIT_15385 [XZZ56910.1]; ACJJIT_00110 [XZZ57959.1]
GH23 (6): ACJJIT_07770 [XZZ59411.1]; ACJJIT_00645 [XZZ58065.1]; ACJJIT_11745 [XZZ56218.1]; ACJJIT_04485 (MltF) [XZZ58804.1]; ACJJIT_16205 [XZZ59946.1]; ACJJIT_05055 [XZZ58902.1]
GH23+CBM50+CBM50+CBM50 (1): ACJJIT_12235 [XZZ56313.1]
GH31 (1): ACJJIT_01305 [XZZ58193.1]
GH65 (1): ACJJIT_11580 [XZZ56187.1]
GH88 (1): ACJJIT_15330 [XZZ56900.1]
GH103 (2): ACJJIT_03395 (MltB) [XZZ58594.1]; ACJJIT_18315 [XZZ57467.1]
GH178 (1): ACJJIT_05885 [XZZ59063.1]
GH191 (1): ACJJIT_11050 [XZZ56085.1]
GHnc (2): ACJJIT_00740 [XZZ58084.1]; ACJJIT_13110 [XZZ56470.1]
GT1 (1): ACJJIT_13305 [XZZ56509.1]
GT2 (5): ACJJIT_08690 [XZZ59590.1]; ACJJIT_08680 [XZZ59588.1]; ACJJIT_04470 [XZZ58801.1]; ACJJIT_19275 [XZZ57651.1]; ACJJIT_06160 [XZZ59107.1]
GT2+GT2 (2): ACJJIT_15465 [XZZ56925.1]; ACJJIT_15550 [XZZ56942.1]
GT2+GT4 (1): ACJJIT_15560 [XZZ56944.1]
GT4 (14): ACJJIT_07965 [XZZ59449.1]; ACJJIT_07685 [XZZ59396.1]; ACJJIT_15035 [XZZ56843.1]; ACJJIT_07690 [XZZ59397.1]; ACJJIT_00990 [XZZ59881.1]; ACJJIT_15580 [XZZ56948.1]; ACJJIT_05875 [XZZ59061.1]; ACJJIT_01025 [XZZ58137.1]; ACJJIT_05925 [XZZ59071.1]; ACJJIT_05640 [XZZ59014.1]; ACJJIT_11860 [XZZ56241.1]; ACJJIT_15505 [XZZ56933.1]; ACJJIT_07695 [XZZ59398.1]; ACJJIT_03940 [XZZ58698.1]
GT4+GT4 (2): ACJJIT_15575 [XZZ56947.1]; ACJJIT_15500 [XZZ56932.1]
GT8 (1): ACJJIT_07185 [XZZ59304.1]
GT19 (1): ACJJIT_05280 (LpxB) [XZZ58944.1]
GT25 (1): ACJJIT_14735 [XZZ56789.1]
GT28 (1): ACJJIT_04250 (MurG) [XZZ58758.1]
GT30 (1): ACJJIT_00995 (WaaA) [XZZ59882.1]
GT51 (3): ACJJIT_17365 (MrcB) [XZZ57284.1]; ACJJIT_18460 [XZZ57494.1]; ACJJIT_09960 (PbpC) [XZZ59834.1]
GT84+GH189+GH94 (1): ACJJIT_09210 [XZZ59691.1]
GT107+GT107 (1): ACJJIT_15450 (fragment) [XZZ56922.1]
GT119 (2): ACJJIT_03390 (RodA) [XZZ58593.1]; ACJJIT_04245 (FtsW) [XZZ58757.1]
GT121 (1): ACJJIT_00970 [XZZ58128.1]
GTnc (2): ACJJIT_15455 [XZZ56923.1]; ACJJIT_16030 [XZZ57036.1]
CE4 (2): ACJJIT_13640 [XZZ56574.1]; ACJJIT_05795 [XZZ59045.1]
CE9 (1): ACJJIT_03720 (NagA) [XZZ58659.1]
CE11 (1): ACJJIT_04275 (LpxC) [XZZ58762.1]
AA10+CBM12+CBM12 (1): ACJJIT_06180 [XZZ59111.1]
AA10+CBM5 (1): ACJJIT_06840 [XZZ59239.1]
AA10+CBM73 (1): ACJJIT_01735 (GbpA) [XZZ58277.1]
CBM2+CBM2 (1): ACJJIT_05685 [XZZ59023.1]
CBM5+CBM5+GH19 (1): ACJJIT_03015 [XZZ58523.1]
CBM13 (1): ACJJIT_11965 [XZZ56260.1]
CBM48+GH13 (1): ACJJIT_02010 (PulA) [XZZ58332.1]
CBM50 (3): ACJJIT_19550 [XZZ57705.1]; ACJJIT_13760 [XZZ56598.1]; ACJJIT_18365 [XZZ57476.1]
CBM92 (1): ACJJIT_08900 [XZZ59631.1]

Name of this entry: Microbulbifer sp. SSSA003.